Thiamine diphosphate biosynthesis in Penicillium digitatum PHI26

Class: Cofactor biosynthesis. Proteins placed by automatic annotation (unreviewed entries).

Sub-pathway: thiamine diphosphate from thiamine
Step 1 of 1: thiamine diphosphokinase (EC 2.7.6.2). Genes: PDIG_35020 (K9FY49)
  thiamine + ATP = thiamine diphosphate + AMP + H(+) [RHEA:11576]

Sub-pathway: thiamine phosphate from 4-amino-2-methyl-5-diphosphomethylpyrimidine and 4-methyl-5-(2-phosphoethyl)-thiazole
Step 1 of 1: thiamine phosphate synthase (EC 2.5.1.3); hydroxyethylthiazole kinase (EC 2.7.1.50). Genes: PDIG_37630 (K9FWQ7)
  2-(2-carboxy-4-methylthiazol-5-yl)ethyl phosphate + 4-amino-2-methyl-5-(diphosphooxymethyl)pyrimidine + 2 H(+) = thiamine phosphate + CO2 + diphosphate [RHEA:47848]
  4-methyl-5-(2-phosphooxyethyl)-thiazole + 4-amino-2-methyl-5-(diphosphooxymethyl)pyrimidine + H(+) = thiamine phosphate + diphosphate [RHEA:22328]
  2-[(2R,5Z)-2-carboxy-4-methylthiazol-5(2H)-ylidene]ethyl phosphate + 4-amino-2-methyl-5-(diphosphooxymethyl)pyrimidine + 2 H(+) = thiamine phosphate + CO2 + diphosphate [RHEA:47844]
  5-(2-hydroxyethyl)-4-methylthiazole + ATP = 4-methyl-5-(2-phosphooxyethyl)-thiazole + ADP + H(+) [RHEA:24212]

Not placed at a step:
Member. Genes: PDIG_53460 (K9G7T0)
  N(6)-(pyridoxal phosphate)-L-lysyl-[4-amino-5-hydroxymethyl-2-methylpyrimidine phosphate synthase] + L-histidyl-[4-amino-5-hydroxymethyl-2-methylpyrimidine phosphate synthase] + 2 Fe(3+) + 4 H2O = L-lysyl-[4-amino-5-hydroxymethyl-2-methylpyrimidine phosphate synthase] + (2S)-2-amino-5-hydroxy-4-oxopentanoyl-[4-amino-5-hydroxymethyl-2-methylpyrimidine phosphate synthase] + 4-amino-2-methyl-5-(phosphooxymethyl)pyrimidine + 3-oxopropanoate + 2 Fe(2+) + 2 H(+) [RHEA:65756]
